# GDF2
Organism: Sus scrofa

Receptors in cell-cell communication lists:
- ACVR1: listed by ConnectomeDB2025; inferred from the human pair; PMID 17311849, 19996292
- ACVR2A: listed by ConnectomeDB2025; inferred from the human pair; PMID 17311849, 22718755
- ACVR2B (Activin receptor type-2B): listed by ConnectomeDB2025; inferred from the human pair; PMID 15851468, 17311849, 22718755
- ACVRL1: listed by ConnectomeDB2025; inferred from the human pair; PMID 15851468, 17068149, 17311849, 19956691, 22718755, 23029472, 32238803
- BMPR2: listed by ConnectomeDB2025; inferred from the human pair; PMID 15851468, 17311849, 22718755
- ENG (Endoglin): listed by ConnectomeDB2025; inferred from the human pair; PMID 17311849, 21737454, 28564608